CDP-diacylglycerol biosynthesis in Prevotella nigrescens CC14M

Class: Phospholipid metabolism. Proteins placed by automatic annotation (unreviewed entries).

Sub-pathway: CDP-diacylglycerol from sn-glycerol 3-phosphate
Step 3 of 3: phosphatidate cytidylyltransferase (EC 2.7.7.41). Genes: HMPREF1173_02647 (V8C5G0)
  a 1,2-diacyl-sn-glycero-3-phosphate + CTP + H(+) = a CDP-1,2-diacyl-sn-glycerol + diphosphate [RHEA:16229]
